Dimethylallyl diphosphate biosynthesis in Pomatorhinus ruficollis

Class: Isoprenoid biosynthesis. Proteins placed by automatic annotation (unreviewed entries).

Sub-pathway: dimethylallyl diphosphate from isopentenyl diphosphate
Step 1 of 1: isopentenyl-diphosphate Delta-isomerase (EC 5.3.3.2). Genes: Idi1 (PORRUF_R03925, A0A7L4J0X1)
  isopentenyl diphosphate = dimethylallyl diphosphate [RHEA:23284]
